MapMan bin: Photosynthesis > calvin cycle > ribulose-1,5-bisphosphat carboxylase/oxygenase (RuBisCo) activity > RuBisCo assembly > CPN60 chaperonin heterodimer > subunit alpha
Species: Quercus lobata
Database: MapMan bin assignment (PLAZA 5.0)
Identifier: 1.2.1.2.1.1
Parent bin: Photosynthesis > calvin cycle > ribulose-1,5-bisphosphat carboxylase/oxygenase (RuBisCo) activity > RuBisCo assembly > CPN60 chaperonin heterodimer

Genes assigned to this bin (3):
- CPN60A (chaperonin-60alpha)
- LOC115968546 (chaperonin 60 subunit alpha 2, chloroplastic-like)
- LOC115968746 (chaperonin 60 subunit alpha 2, chloroplastic-like)
